Pathway: Glycolysis / Gluconeogenesis - Streptomyces citrinus
KEGG pathway scit00010
Organism: Streptomyces citrinus (Prokaryotes > Bacteria > Actinomycetota > Streptomyces)
Derived from the reference map by orthology, which does not show that the pathway is active here.
Only part of this genome's gene assignments is listed here.
Class: Metabolism > Carbohydrate metabolism

Glycolysis is the process of converting glucose into pyruvate and generating small amounts of ATP (energy) and NADH (reducing power). It is a central pathway that produces important precursor metabolites: six-carbon compounds of glucose-6P and fructose-6P and three-carbon compounds of glycerone-P, glyceraldehyde-3P, glycerate-3P, phosphoenolpyruvate, and pyruvate. Acetyl-CoA, another important precursor metabolite, is produced by oxidative decarboxylation of pyruvate. When the enzyme genes of this pathway are examined in completely sequenced genomes, the reaction steps of three-carbon compounds from glycerone-P to pyruvate form a conserved core module, which is found in almost all organisms and which sometimes contains operon structures in bacterial genomes. Gluconeogenesis is a synthesis pathway of glucose from noncarbohydrate precursors. It is essentially a reversal of glycolysis with minor variations of alternative paths.

Glycolysis (Embden-Meyerhof pathway), glucose => pyruvate (module M00001, complete in this genome):
Step 1: alpha-D-Glucose => alpha-D-Glucose 6-phosphate. Reaction R01786 or R02189 or R09085.
Step 2: alpha-D-Glucose 6-phosphate <=> D-Fructose 6-phosphate (R13199, EC 5.3.1.9). Catalysed by glucose-6-phosphate isomerase: pgi (V2W30_07925), pgi (V2W30_09705).
Step 3: D-Fructose 6-phosphate => D-Fructose 1,6-bisphosphate. ATP + D-Fructose 6-phosphate <=> ADP + D-Fructose 1,6-bisphosphate (R00756, EC 2.7.1.11). Catalysed by ATP-dependent phosphofructokinase / diphosphate-dependent phosphofructokinase: V2W30_10920, V2W30_27470.
Step 4: D-Fructose 1,6-bisphosphate <=> Glycerone phosphate + D-Glyceraldehyde 3-phosphate. Reaction R01068.
Step 5: Glycerone phosphate <=> D-Glyceraldehyde 3-phosphate. D-Glyceraldehyde 3-phosphate <=> Glycerone phosphate (R01015, EC 5.3.1.1). Catalysed by triosephosphate isomerase (TIM): tpiA (V2W30_09735).
Step 6: D-Glyceraldehyde 3-phosphate <=> 3-Phospho-D-glyceroyl phosphate. D-Glyceraldehyde 3-phosphate + Orthophosphate + NAD+ <=> 3-Phospho-D-glyceroyl phosphate + NADH + H+ (R01061, EC 1.2.1.12). Catalysed by glyceraldehyde 3-phosphate dehydrogenase (phosphorylating): gap (V2W30_09745), gap (V2W30_35490).
Step 7: 3-Phospho-D-glyceroyl phosphate <=> 3-Phospho-D-glycerate. Reaction R01512.
Step 8: 3-Phospho-D-glycerate <=> 2-Phospho-D-glycerate. Reaction R01518.
Step 9: 2-Phospho-D-glycerate <=> Phosphoenolpyruvate. 2-Phospho-D-glycerate <=> Phosphoenolpyruvate + H2O (R00658, EC 4.2.1.11). Catalysed by enolase 1/2/3: eno (V2W30_23425).
Step 10: Phosphoenolpyruvate => Pyruvate. ATP + Pyruvate <=> ADP + Phosphoenolpyruvate (R00200, EC 2.7.1.40). Catalysed by pyruvate kinase: pyk (V2W30_10205), pyk (V2W30_27455).

Pyruvate oxidation, pyruvate => acetyl-CoA (module M00307, complete in this genome):
Step 1: Pyruvate + Thiamin diphosphate => 2-(alpha-Hydroxyethyl)thiamine diphosphate. Pyruvate + Thiamin diphosphate <=> 2-(alpha-Hydroxyethyl)thiamine diphosphate + CO2 (R00014, EC 1.2.4.1). Catalysed by pyruvate dehydrogenase E1 component: aceE (V2W30_11225), aceE (V2W30_12415).
Step 2: 2-(alpha-Hydroxyethyl)thiamine diphosphate + Enzyme N6-(lipoyl)lysine <=> [Dihydrolipoyllysine-residue acetyltransferase] S-acetyldihydrolipoyllysine + Thiamin diphosphate (R03270, EC 1.2.4.1). Catalysed by pyruvate dehydrogenase E1 component: aceE.
Step 3: [Dihydrolipoyllysine-residue acetyltransferase] S-acetyldihydrolipoyllysine <=> Acetyl-CoA + Enzyme N6-(dihydrolipoyl)lysine. Acetyl-CoA + Enzyme N6-(dihydrolipoyl)lysine <=> CoA + [Dihydrolipoyllysine-residue acetyltransferase] S-acetyldihydrolipoyllysine (R02569, EC 2.3.1.12). Catalysed by pyruvate dehydrogenase E2 component (dihydrolipoyllysine-residue acetyltransferase): sucB (V2W30_11215).
Alternative to steps 1-3: Pyruvate => Acetyl-CoA. Pyruvate + CoA + NAD+ <=> Acetyl-CoA + CO2 + NADH + H+ (R00209, EC 1.2.1.104). Catalysed by pyruvate dehydrogenase E1 component: aceE; dihydrolipoyl dehydrogenase: lpdA (V2W30_11210); pyruvate dehydrogenase E2 component (dihydrolipoyllysine-residue acetyltransferase): sucB. Alternatively: 2 Reduced ferredoxin + Acetyl-CoA + CO2 + 2 H+ <=> 2 Oxidized ferredoxin + Pyruvate + CoA (R01196, EC 1.2.7.11). Catalysed by 2-oxoglutarate/2-oxoacid ferredoxin oxidoreductase subunit beta: V2W30_14950, V2W30_16695.
Step 4: Enzyme N6-(dihydrolipoyl)lysine <=> Enzyme N6-(lipoyl)lysine. Enzyme N6-(dihydrolipoyl)lysine + NAD+ <=> Enzyme N6-(lipoyl)lysine + NADH + H+ (R07618, EC 1.8.1.4). Catalysed by dihydrolipoyl dehydrogenase: lpdA.

Further reactions:
D-Fructose 1,6-bisphosphate => D-Fructose 6-phosphate. D-Fructose 1,6-bisphosphate + H2O <=> D-Fructose 6-phosphate + Orthophosphate (R00762, EC 3.1.3.11). Catalysed by fructose-1,6-bisphosphatase II: glpX (V2W30_25465).
alpha-D-Glucose <=> beta-D-Glucose (R01602, EC 5.1.3.3). Catalysed by aldose 1-epimerase: V2W30_12535, V2W30_12605.
alpha-D-Glucose 6-phosphate <=> beta-D-Glucose 6-phosphate (R02739, EC 5.3.1.9). Catalysed by glucose-6-phosphate isomerase: pgi.
alpha-D-Glucose 6-phosphate <=> beta-D-Fructose 6-phosphate (R02740, EC 5.3.1.9). Catalysed by glucose-6-phosphate isomerase: pgi.
D-Fructose 6-phosphate <=> D-Fructose 1,6-bisphosphate. Diphosphate + D-Fructose 6-phosphate <=> Orthophosphate + D-Fructose 1,6-bisphosphate (R00764, EC 2.7.1.90). Catalysed by ATP-dependent phosphofructokinase / diphosphate-dependent phosphofructokinase: V2W30_10920, V2W30_27470.
Pyruvate <=> Phosphoenolpyruvate. ATP + Pyruvate + Orthophosphate <=> AMP + Phosphoenolpyruvate + Diphosphate (R00206, EC 2.7.9.1). Catalysed by pyruvate, orthophosphate dikinase: ppdK (V2W30_02145), ppdK (V2W30_12945).
Acetate => Acetyl-CoA. ATP + Acetate + CoA <=> AMP + Diphosphate + Acetyl-CoA (R00235, EC 6.2.1.1). Catalysed by acetyl-CoA synthetase: acs (V2W30_21480), V2W30_31740.
Acetaldehyde <=> Acetate. Acetaldehyde + NAD+ + H2O <=> Acetate + NADH + H+ (R00710, EC 1.2.1.3). Catalysed by aldehyde dehydrogenase (NAD+): V2W30_08160, V2W30_21745.
Acetaldehyde <=> Acetate. Acetaldehyde + NADP+ + H2O <=> Acetate + NADPH + H+ (R00711, EC 1.2.1.-). Catalysed by aldehyde dehydrogenase: V2W30_37335.
Ethanol <=> Acetaldehyde. Ethanol + NAD+ <=> Acetaldehyde + NADH + H+ (R00754, EC 1.1.1.1). Catalysed by acetaldehyde dehydrogenase / alcohol dehydrogenase: adhE (V2W30_08385).
D-Glucose 1-phosphate <=> alpha-D-Glucose 6-phosphate (R00959, EC 5.4.2.2). Catalysed by phosphoglucomutase: pgm (V2W30_37810).
D-Glucose => alpha-D-Glucose 6-phosphate. Protein N(pi)-phospho-L-histidine + D-Glucose <=> Protein histidine + alpha-D-Glucose 6-phosphate (R02738, EC 2.7.1.199). Catalysed by sugar PTS system EIIA component: V2W30_06025.
Salicin => Salicin 6-phosphate. Protein N(pi)-phospho-L-histidine + Salicin <=> Protein histidine + Salicin 6-phosphate (R04394, EC 2.7.1.-). Catalysed by sugar PTS system EIIA component: V2W30_06025.
Salicin 6-phosphate => beta-D-Glucose 6-phosphate. Salicin 6-phosphate + H2O <=> Salicyl alcohol + beta-D-Glucose 6-phosphate (R05134, EC 3.2.1.86). Catalysed by 6-phospho-beta-glucosidase: V2W30_35345.
Arbutin => Arbutin 6-phosphate. Protein N(pi)-phospho-L-histidine + Arbutin <=> Protein histidine + Arbutin 6-phosphate (R05132, EC 2.7.1.-). Catalysed by sugar PTS system EIIA component: V2W30_06025.
Arbutin 6-phosphate => beta-D-Glucose 6-phosphate. Arbutin 6-phosphate + H2O <=> Hydroquinone + beta-D-Glucose 6-phosphate (R05133, EC 3.2.1.86). Catalysed by 6-phospho-beta-glucosidase: V2W30_35345.

Modules complete in this genome:
Glycolysis, core module involving three-carbon compounds (M00002)
Gluconeogenesis, oxaloacetate => fructose-6P (M00003)
Glycolysis (Embden-Meyerhof pathway), glucose => pyruvate (M00001)
Pyruvate oxidation, pyruvate => acetyl-CoA (M00307)
